# Thiamine metabolism - Carettochelys insculpta (pitted-shelled turtle)
KEGG pathway ciz00730
Organism: Carettochelys insculpta (pitted-shelled turtle) (Eukaryotes > Animals > Reptiles > Testudines)
Genes are placed on KEGG's reference pathway by orthology. The organism may not use every step.
Only part of this genome's gene assignments is listed here.
Class: Metabolism > Metabolism of cofactors and vitamins

Reactions:
* Thiamin monophosphate => Thiamine. Thiamin monophosphate + H2O <=> Thiamine + Orthophosphate (R02135, EC 3.1.3.1, 3.1.3.2). Catalysed by alkaline phosphatase: ALPL (142000981), 142018225, 142018663; low molecular weight phosphotyrosine protein phosphatase: ACP1 (142011537).
* Thiamine => Thiamin diphosphate. ATP + Thiamine <=> AMP + Thiamin diphosphate (R00619, EC 2.7.6.2). Catalysed by thiamine pyrophosphokinase: TPK1 (142009677).
* Thiamin diphosphate => Thiamin monophosphate. Thiamin diphosphate + H2O <=> Thiamin monophosphate + Orthophosphate (R00615, EC 3.6.1.15). Catalysed by nucleoside-triphosphatase: NTPCR (142010341).
* Thiamin triphosphate => Thiamin diphosphate. Thiamin triphosphate + H2O <=> Thiamin diphosphate + Orthophosphate (R00618, EC 3.6.1.28). Catalysed by thiamine-triphosphatase: THTPA (142005107).
* Thiamin diphosphate => Thiamin triphosphate. Thiamin diphosphate + ADP <=> Thiamin triphosphate + AMP (R11319, EC 2.7.4.3). Catalysed by adenylate kinase: AK2 (142001149), 142003243, AK7 (142015280), AK5 (142017643), AK4 (142017725), AK8 (142023911), AK1 (142023991).
* [Enzyme]-cysteine + L-Cysteine => [Enzyme]-S-sulfanylcysteine. [Enzyme]-cysteine + L-Cysteine <=> [Enzyme]-S-sulfanylcysteine + L-Alanine (R07460, EC 2.8.1.7). Catalysed by cysteine desulfurase: NFS1 (142022407).
